MapMan bin: Cell wall organisation > cutin and suberin > cuticular lipid formation > very-long-chain fatty acyl omega-hydroxylase (CYP86B)
Species: Oryza sativa ssp. indica
Database: MapMan bin assignment (PLAZA 5.0)
Identifier: 21.9.1.3
Parent bin: Cell wall organisation > cutin and suberin > cuticular lipid formation

Genes assigned to this bin (1):
- OsR498G1018941800.01
